A KEGG organism pathway
Organism: Weissella paramesenteroides (Prokaryotes > Bacteria > Bacilli > Weissella)
Projected from a reference pathway through KEGG orthologs, so not all of it need apply to this organism.

[Reaction sequence 1]
1. Acetyl-CoA <=> Acetyl phosphate. Acetyl-CoA + Orthophosphate <=> CoA + Acetyl phosphate (R00230, EC 2.3.1.8). Catalysed by phosphate acetyltransferase: pta (CO680_05865).
2. Acetyl phosphate <=> Acetate. ATP + Acetate <=> ADP + Acetyl phosphate (R00315, EC 2.7.2.1). Catalysed by acetate kinase: CO680_01915.

This pathway is Taurine and hypotaurine metabolism - Weissella paramesenteroides.
KEGG pathway wpa00430
Class: Metabolism > Metabolism of other amino acids

[Modules complete in this genome]
* Phosphate acetyltransferase-acetate kinase pathway, acetyl-CoA => acetate (M00579)
